MapMan bin: Coenzyme metabolism > iron-sulfur cluster assembly machinery > mitochondrial ISC system > transfer phase > chaperone (HSCA)
Species: Glycine max
Database: MapMan bin assignment (MapMan store resource 533)
Identifier: 7.11.2.2.5
Parent bin: Coenzyme metabolism > iron-sulfur cluster assembly machinery > mitochondrial ISC system > transfer phase

Genes assigned to this bin (4):
LOC100811003, LOC100814039, LOC100804559, LOC100796791
